UMP biosynthesis via de novo pathway in Candidatus Thiodiazotropha endoloripes

Class: Pyrimidine metabolism. Proteins placed by automatic annotation (unreviewed entries).

Sub-pathway: (S)-dihydroorotate from bicarbonate
Step 1 of 3: carbamoyl-phosphate synthase (glutamine-hydrolyzing) (EC 6.3.5.5); glutaminase (EC 3.5.1.2). Genes: carA (A3196_17715, A0A1E2UJ66)
  hydrogencarbonate + L-glutamine + 2 ATP + H2O = carbamoyl phosphate + L-glutamate + 2 ADP + phosphate + 2 H(+) [RHEA:18633]
  L-glutamine + H2O = L-glutamate + NH4(+) [RHEA:15889]
Step 1 of 3: carbamoyl-phosphate synthase (glutamine-hydrolyzing) (EC 6.3.5.5); carbamoyl-phosphate synthase (ammonia) (EC 6.3.4.16). Genes: carB (A3196_17705, A0A1E2UIK4)
  hydrogencarbonate + L-glutamine + 2 ATP + H2O = carbamoyl phosphate + L-glutamate + 2 ADP + phosphate + 2 H(+) [RHEA:18633]
  hydrogencarbonate + NH4(+) + 2 ATP = carbamoyl phosphate + 2 ADP + phosphate + 2 H(+) [RHEA:18029]
Step 2 of 3: aspartate carbamoyltransferase (EC 2.1.3.2). Genes: pyrB (A3196_00205, A0A1E2UKT1)
  carbamoyl phosphate + L-aspartate = N-carbamoyl-L-aspartate + phosphate + H(+) [RHEA:20013]
Step 3 of 3: dihydroorotase (EC 3.5.2.3). Genes: pyrC (A3196_18410, A0A1E2UIR6)
  (S)-dihydroorotate + H2O = N-carbamoyl-L-aspartate + H(+) [RHEA:24296]

Sub-pathway: UMP from orotate
Step 1 of 2: orotate phosphoribosyltransferase (EC 2.4.2.10). Genes: pyrE (A3196_01145, A0A1E2UL40)
  orotidine 5'-phosphate + diphosphate = orotate + 5-phospho-alpha-D-ribose 1-diphosphate [RHEA:10380]
Step 2 of 2: orotidine-5'-phosphate decarboxylase (EC 4.1.1.23). Genes: pyrF (A3196_11015, A0A1E2URF8)
  orotidine 5'-phosphate + H(+) = UMP + CO2 [RHEA:11596]

Not placed at a step:
Member. Genes: pyrD (A3196_04310, A0A1E2UN79)
  (S)-dihydroorotate + A = orotate + AH2 [RHEA:18073]
Other members. Genes: A3196_06840 (A0A1E2UP14), A3196_00605 (A0A1E2UUI9)
